1,4-dihydroxy-2-naphthoate biosynthesis in Neobacillus bataviensis LMG 21833

Class: Quinol/quinone metabolism. Proteins placed by automatic annotation (unreviewed entries).

Sub-pathway: 1,4-dihydroxy-2-naphthoate from chorismate
Step 2 of 7: 2-succinyl-5-enolpyruvyl-6-hydroxy-3-cyclohexene-1-carboxylic-acid synthase (EC 2.2.1.9). Genes: menD (BABA_17492, K6C493)
  isochorismate + 2-oxoglutarate + H(+) = 5-enolpyruvoyl-6-hydroxy-2-succinyl-cyclohex-3-ene-1-carboxylate + CO2 [RHEA:25593]
Step 3 of 7: 2-succinyl-6-hydroxy-2,4-cyclohexadiene-1-carboxylate synthase (EC 4.2.99.20). Genes: menH (BABA_17497, K6DYK3)
  5-enolpyruvoyl-6-hydroxy-2-succinyl-cyclohex-3-ene-1-carboxylate = (1R,6R)-6-hydroxy-2-succinyl-cyclohexa-2,4-diene-1-carboxylate + pyruvate [RHEA:25597]
Step 4 of 7: o-succinylbenzoate synthase (EC 4.2.1.113). Genes: menC (BABA_15687, K6C633), menC (BABA_17512, K6DCE4), menC (BABA_16107, K6DDL2)
  (1R,6R)-6-hydroxy-2-succinyl-cyclohexa-2,4-diene-1-carboxylate = 2-succinylbenzoate + H2O [RHEA:10196]
Step 5 of 7: o-succinylbenzoate--CoA ligase (EC 6.2.1.26). Genes: menE (BABA_17507, K6DD17)
  2-succinylbenzoate + ATP + CoA = 2-succinylbenzoyl-CoA + AMP + diphosphate [RHEA:17009]
Step 6 of 7: 1,4-dihydroxy-2-naphthoyl-CoA synthase (EC 4.1.3.36). Genes: menB (BABA_17502, K6D0G2), menB (BABA_12660, K6D517)
  2-succinylbenzoyl-CoA + H(+) = 1,4-dihydroxy-2-naphthoyl-CoA + H2O [RHEA:26562]
